Fatty acid synthesis in Aeromonas caviae FDAARGOS 75
Subsystem of AGORA2 Aeromonas caviae FDAARGOS 75, a genome-scale metabolic model of Aeromonas caviae FDAARGOS 75, version 2.01. It holds 111 reactions and 19 genes.

- 2-Methylprop-2-enoyl-CoA + H2O -> (S)-3-Hydroxyisobutyryl-CoA in the cytosol. 3-hydroxyacyl-CoA dehydratase (3-hydroxyisobutyryl-CoA) (EC 4.2.1.17), encoded by Aeromonas_caviae_FDAARGOS_75__.RAST.CDS.3005 or Aeromonas_caviae_FDAARGOS_75__.RAST.CDS.1543 or Aeromonas_caviae_FDAARGOS_75__.RAST.CDS.707 or Aeromonas_caviae_FDAARGOS_75__.RAST.CDS.3089 or Aeromonas_caviae_FDAARGOS_75__.RAST.CDS.3104.
- (R)-3-hydroxybutanoyl-CoA(4-) <-> crotonoyl-CoA(4-) + H2O in the cytosol. 3-hydroxyacyl-CoA ((R)-3-hydroxybutanoyl-CoA) (EC 4.2.1.55), encoded by Aeromonas_caviae_FDAARGOS_75__.RAST.CDS.2762.
- (S)-3-hydroxybutanoyl-CoA(4-) <-> crotonoyl-CoA(4-) + H2O in the cytosol. 3-hydroxyacyl-CoA dehydratase (3-hydroxybutanoyl-CoA) (EC 4.2.1.17), encoded by Aeromonas_caviae_FDAARGOS_75__.RAST.CDS.3005 or Aeromonas_caviae_FDAARGOS_75__.RAST.CDS.707 or Aeromonas_caviae_FDAARGOS_75__.RAST.CDS.1543 or Aeromonas_caviae_FDAARGOS_75__.RAST.CDS.3104 or Aeromonas_caviae_FDAARGOS_75__.RAST.CDS.3089.
- 2-methylcrotonoyl-CoA(4-) + H2O <-> (2S,3S)-3-hydroxy-2-methylbutanoyl-CoA(4-) in the cytosol. 2-Methylprop-2-enoyl-CoA (2-Methylbut-2-enoyl-CoA) (EC 4.2.1.17), encoded by Aeromonas_caviae_FDAARGOS_75__.RAST.CDS.3089 or Aeromonas_caviae_FDAARGOS_75__.RAST.CDS.3104 or Aeromonas_caviae_FDAARGOS_75__.RAST.CDS.1543 or Aeromonas_caviae_FDAARGOS_75__.RAST.CDS.707 or Aeromonas_caviae_FDAARGOS_75__.RAST.CDS.3005.
- (2S,3S)-3-hydroxy-2-methylbutanoyl-CoA(4-) + NAD+ <-> 2-methylacetoacetyl-CoA(4-) + H+ + NADH in the cytosol. 3-hydroxyacyl-CoA dehydrogenase (2-Methylacetoacetyl-CoA) (EC 1.1.1.35), encoded by unknown gene and (Aeromonas_caviae_FDAARGOS_75__.RAST.CDS.3005 or Aeromonas_caviae_FDAARGOS_75__.RAST.CDS.707).
- ATP + CoA + tetradecanoate (n-C14:0) -> AMP + Diphosphate + Tetradecanoyl-CoA (n-C14:0CoA) in the cytosol. Fatty-Acid- Coenzyme A Ligase (Tetradecanoate) (EC 6.2.1.3), encoded by Aeromonas_caviae_FDAARGOS_75__.RAST.CDS.2976 or Aeromonas_caviae_FDAARGOS_75__.RAST.CDS.3283 or Aeromonas_caviae_FDAARGOS_75__.RAST.CDS.3925 or Aeromonas_caviae_FDAARGOS_75__.RAST.CDS.1594.
- ATP + CoA + Hexadecanoate (n-C16:0) -> AMP + Palmitoyl-CoA (n-C16:0CoA) + Diphosphate in the cytosol. C160 Fatty Acid Activation (EC 6.2.1.3), encoded by Aeromonas_caviae_FDAARGOS_75__.RAST.CDS.2976 or Aeromonas_caviae_FDAARGOS_75__.RAST.CDS.3283 or Aeromonas_caviae_FDAARGOS_75__.RAST.CDS.1594 or Aeromonas_caviae_FDAARGOS_75__.RAST.CDS.3925.
- ATP + CoA + Hexadecenoate (n-C16:1) <-> AMP + Hexadecenoyl-CoA (n-C16:1CoA) + Diphosphate in the cytosol. Fatty-Acid- Coenzyme A Ligase (Hexadecenoate), encoded by Aeromonas_caviae_FDAARGOS_75__.RAST.CDS.3283 or Aeromonas_caviae_FDAARGOS_75__.RAST.CDS.2976 or Aeromonas_caviae_FDAARGOS_75__.RAST.CDS.3925 or Aeromonas_caviae_FDAARGOS_75__.RAST.CDS.1594.
- ATP + CoA + octadecanoate (n-C18:0) -> AMP + Diphosphate + Stearoyl-CoA (n-C18:0CoA) in the cytosol. C180 Fatty Acid Activation (EC 6.2.1.3), encoded by Aeromonas_caviae_FDAARGOS_75__.RAST.CDS.2976 or Aeromonas_caviae_FDAARGOS_75__.RAST.CDS.3283 or Aeromonas_caviae_FDAARGOS_75__.RAST.CDS.1594 or Aeromonas_caviae_FDAARGOS_75__.RAST.CDS.3925.
- ATP + CoA + octadecenoate (n-C18:1) -> AMP + Octadecenoyl-CoA (n-C18:1CoA) + Diphosphate in the cytosol. C181 Fatty Acid Activation (EC 6.2.1.3), encoded by Aeromonas_caviae_FDAARGOS_75__.RAST.CDS.1594 or Aeromonas_caviae_FDAARGOS_75__.RAST.CDS.3925 or Aeromonas_caviae_FDAARGOS_75__.RAST.CDS.3283 or Aeromonas_caviae_FDAARGOS_75__.RAST.CDS.2976.
- ATP + CoA + Fatty acid (Anteiso-C15:0) <-> fa4coa,Anteiso-C15:0 CoA Anteisopentadecanoyl-CoA + AMP + Diphosphate in the cytosol. fatty-acid--CoA ligase (ANTEISO15) (EC 6.2.1.3), encoded by Aeromonas_caviae_FDAARGOS_75__.RAST.CDS.2976 or Aeromonas_caviae_FDAARGOS_75__.RAST.CDS.3283 or Aeromonas_caviae_FDAARGOS_75__.RAST.CDS.1594 or Aeromonas_caviae_FDAARGOS_75__.RAST.CDS.3925.
- ATP + CoA + Fatty acid (Anteiso-C17:0) <-> fa12coa,Anteiso-C17:0 CoA Anteisoheptadecanoyl-CoA + AMP + Diphosphate in the cytosol. fatty-acid--CoA ligase (ANTEISO17) (EC 6.2.1.3), encoded by Aeromonas_caviae_FDAARGOS_75__.RAST.CDS.3283 or Aeromonas_caviae_FDAARGOS_75__.RAST.CDS.2976 or Aeromonas_caviae_FDAARGOS_75__.RAST.CDS.1594 or Aeromonas_caviae_FDAARGOS_75__.RAST.CDS.3925.
- ATP + CoA + Fatty acid (Iso-C14:0) <-> AMP + fa1coa,Iso-C14:0 CoA Isotetradecanoyl-CoA + Diphosphate in the cytosol. fatty-acid--CoA ligase (ISO14) (EC 6.2.1.3), encoded by Aeromonas_caviae_FDAARGOS_75__.RAST.CDS.3925 or Aeromonas_caviae_FDAARGOS_75__.RAST.CDS.1594 or Aeromonas_caviae_FDAARGOS_75__.RAST.CDS.3283 or Aeromonas_caviae_FDAARGOS_75__.RAST.CDS.2976.
- ATP + CoA + Fatty acid (Iso-C15:0) <-> AMP + fa3coa,Iso-C15:0 CoA Isopentadecanoyl-CoA + Diphosphate in the cytosol. fatty-acid--CoA ligase (ISO15) (EC 6.2.1.3), encoded by Aeromonas_caviae_FDAARGOS_75__.RAST.CDS.3283 or Aeromonas_caviae_FDAARGOS_75__.RAST.CDS.2976 or Aeromonas_caviae_FDAARGOS_75__.RAST.CDS.3925 or Aeromonas_caviae_FDAARGOS_75__.RAST.CDS.1594.
- ATP + CoA + Fatty acid (iso-C16:0) <-> AMP + fa6coa,Iso-C16:0 CoA Isohexadecanoyl-CoA + Diphosphate in the cytosol. fatty-acid--CoA ligase (ISO16) (EC 6.2.1.3), encoded by Aeromonas_caviae_FDAARGOS_75__.RAST.CDS.1594 or Aeromonas_caviae_FDAARGOS_75__.RAST.CDS.3925 or Aeromonas_caviae_FDAARGOS_75__.RAST.CDS.3283 or Aeromonas_caviae_FDAARGOS_75__.RAST.CDS.2976.
- ATP + CoA + Fatty acid (Iso-C17:0) <-> AMP + fa11coa, Iso-C17:0 CoA Isoheptadecanoyl-CoA + Diphosphate in the cytosol. fatty-acid--CoA ligase (ISO17) (EC 6.2.1.3), encoded by Aeromonas_caviae_FDAARGOS_75__.RAST.CDS.3925 or Aeromonas_caviae_FDAARGOS_75__.RAST.CDS.1594 or Aeromonas_caviae_FDAARGOS_75__.RAST.CDS.3283 or Aeromonas_caviae_FDAARGOS_75__.RAST.CDS.2976.
- Acetoacetyl-CoA + H+ + NADH <-> (S)-3-hydroxybutanoyl-CoA(4-) + NAD+ in the cytosol. 3-hydroxyacyl-CoA dehydrogenase (acetoacetyl-CoA) (EC 1.1.1.35), encoded by unknown gene and (Aeromonas_caviae_FDAARGOS_75__.RAST.CDS.707 or Aeromonas_caviae_FDAARGOS_75__.RAST.CDS.3005).
- 3-Oxohexanoyl-CoA + H+ + NADH <-> (S)-3-Hydroxyhexanoyl-CoA + NAD+ in the cytosol. 3-hydroxyacyl-CoA dehydrogenase (3-oxohexanoyl-CoA) (EC 1.1.1.35), encoded by unknown gene and (Aeromonas_caviae_FDAARGOS_75__.RAST.CDS.707 or Aeromonas_caviae_FDAARGOS_75__.RAST.CDS.3005).
- 3-Oxooctanoyl-CoA + H+ + NADH <-> (S)-3-Hydroxyoctanoyl-CoA + NAD+ in the cytosol. 3-hydroxyacyl-CoA dehydrogenase (3-oxooctanoyl-CoA) (EC 1.1.1.35), encoded by (Aeromonas_caviae_FDAARGOS_75__.RAST.CDS.707 or Aeromonas_caviae_FDAARGOS_75__.RAST.CDS.3005) and unknown gene.
- (S)-3-Hydroxyoctanoyl-CoA <-> H2O + trans-Oct-2-enoyl-CoA in the cytosol. 3-hydroxyacyl-CoA dehydratase (3-hydroxyoctanoyl-CoA) (EC 4.2.1.17), encoded by Aeromonas_caviae_FDAARGOS_75__.RAST.CDS.707 or Aeromonas_caviae_FDAARGOS_75__.RAST.CDS.1543 or Aeromonas_caviae_FDAARGOS_75__.RAST.CDS.3104 or Aeromonas_caviae_FDAARGOS_75__.RAST.CDS.3089 or Aeromonas_caviae_FDAARGOS_75__.RAST.CDS.3005.
- H+ + NADH + trans-Oct-2-enoyl-CoA -> NAD+ + Octanoyl-CoA (n-C8:0CoA) in the cytosol. acyl-CoA dehydrogenase (octanoyl-CoA), reversed (EC 1.3.8.7, 1.3.8.8), encoded by Aeromonas_caviae_FDAARGOS_75__.RAST.CDS.2255 or Aeromonas_caviae_FDAARGOS_75__.RAST.CDS.3633.
- 3-Oxodecanoyl-CoA + H+ + NADH <-> (S)-3-Hydroxydecanoyl-CoA + NAD+ in the cytosol. 3-hydroxyacyl-CoA dehydrogenase (3-oxodecanoyl-CoA) (EC 1.1.1.35), encoded by (Aeromonas_caviae_FDAARGOS_75__.RAST.CDS.707 or Aeromonas_caviae_FDAARGOS_75__.RAST.CDS.3005) and unknown gene.
- (S)-3-Hydroxydecanoyl-CoA <-> trans-Dec-2-enoyl-CoA + H2O in the cytosol. 3-hydroxyacyl-CoA dehydratase (3-hydroxydecanoyl-CoA) (EC 4.2.1.17), encoded by Aeromonas_caviae_FDAARGOS_75__.RAST.CDS.3005 or Aeromonas_caviae_FDAARGOS_75__.RAST.CDS.1543 or Aeromonas_caviae_FDAARGOS_75__.RAST.CDS.707 or Aeromonas_caviae_FDAARGOS_75__.RAST.CDS.3089 or Aeromonas_caviae_FDAARGOS_75__.RAST.CDS.3104.
- trans-Dec-2-enoyl-CoA + H+ + NADH -> Decanoyl-CoA (n-C10:0CoA) + NAD+ in the cytosol. acyl-CoA dehydrogenase (decanoyl-CoA), reversed (EC 1.3.8.7, 1.3.8.8), encoded by Aeromonas_caviae_FDAARGOS_75__.RAST.CDS.2255 or Aeromonas_caviae_FDAARGOS_75__.RAST.CDS.3633.
- 3-Oxododecanoyl-CoA + H+ + NADH <-> (S)-3-Hydroxydodecanoyl-CoA + NAD+ in the cytosol. 3-hydroxyacyl-CoA dehydrogenase (3-oxododecanoyl-CoA) (EC 1.1.1.35), encoded by unknown gene and (Aeromonas_caviae_FDAARGOS_75__.RAST.CDS.3005 or Aeromonas_caviae_FDAARGOS_75__.RAST.CDS.707).
- (S)-3-Hydroxydodecanoyl-CoA <-> trans-Dodec-2-enoyl-CoA + H2O in the cytosol. 3-hydroxyacyl-CoA dehydratase (3-hydroxydodecanoyl-CoA) (EC 4.2.1.17), encoded by Aeromonas_caviae_FDAARGOS_75__.RAST.CDS.3005 or Aeromonas_caviae_FDAARGOS_75__.RAST.CDS.1543 or Aeromonas_caviae_FDAARGOS_75__.RAST.CDS.707 or Aeromonas_caviae_FDAARGOS_75__.RAST.CDS.3104 or Aeromonas_caviae_FDAARGOS_75__.RAST.CDS.3089.
- trans-Dodec-2-enoyl-CoA + H+ + NADH -> Dodecanoyl-CoA (n-C12:0CoA) + NAD+ in the cytosol. acyl-CoA dehydrogenase (dodecanoyl-CoA), reversed (EC 1.3.8.7, 1.3.8.8), encoded by Aeromonas_caviae_FDAARGOS_75__.RAST.CDS.2255 or Aeromonas_caviae_FDAARGOS_75__.RAST.CDS.3633.
- 3-Oxotetradecanoyl-CoA + H+ + NADH <-> (S)-3-Hydroxytetradecanoyl-CoA + NAD+ in the cytosol. 3-hydroxyacyl-CoA dehydrogenase (3-oxotetradecanoyl-CoA) (EC 1.1.1.35), encoded by (Aeromonas_caviae_FDAARGOS_75__.RAST.CDS.707 or Aeromonas_caviae_FDAARGOS_75__.RAST.CDS.3005) and unknown gene.
- (S)-3-Hydroxytetradecanoyl-CoA <-> H2O + trans-Tetradec-2-enoyl-CoA in the cytosol. 3-hydroxyacyl-CoA dehydratase (3-hydroxytetradecanoyl-CoA) (EC 4.2.1.17), encoded by Aeromonas_caviae_FDAARGOS_75__.RAST.CDS.3005 or Aeromonas_caviae_FDAARGOS_75__.RAST.CDS.3089 or Aeromonas_caviae_FDAARGOS_75__.RAST.CDS.3104 or Aeromonas_caviae_FDAARGOS_75__.RAST.CDS.707 or Aeromonas_caviae_FDAARGOS_75__.RAST.CDS.1543.
- H+ + NADH + trans-Tetradec-2-enoyl-CoA -> NAD+ + Tetradecanoyl-CoA (n-C14:0CoA) in the cytosol. acyl-CoA dehydrogenase (tetradecanoyl-CoA), reversed (EC 1.3.8.7, 1.3.8.8), encoded by Aeromonas_caviae_FDAARGOS_75__.RAST.CDS.3633 or Aeromonas_caviae_FDAARGOS_75__.RAST.CDS.2255.
- 3-oxopalmitoyl-CoA(4-) + H+ + NADH <-> (S)-3-Hydroxyhexadecanoyl-CoA + NAD+ in the cytosol. 3-hydroxyacyl-CoA dehydrogenase (3-oxohexadecanoyl-CoA) (EC 1.1.1.35), encoded by unknown gene and (Aeromonas_caviae_FDAARGOS_75__.RAST.CDS.707 or Aeromonas_caviae_FDAARGOS_75__.RAST.CDS.3005).
- (S)-3-Hydroxyhexadecanoyl-CoA <-> H2O + trans-Hexadec-2-enoyl-CoA in the cytosol. 3-hydroxyacyl-CoA dehydratase (3-hydroxyhexadecanoyl-CoA) (EC 4.2.1.17), encoded by Aeromonas_caviae_FDAARGOS_75__.RAST.CDS.3005 or Aeromonas_caviae_FDAARGOS_75__.RAST.CDS.3089 or Aeromonas_caviae_FDAARGOS_75__.RAST.CDS.3104 or Aeromonas_caviae_FDAARGOS_75__.RAST.CDS.1543 or Aeromonas_caviae_FDAARGOS_75__.RAST.CDS.707.
- H+ + trans-Hexadec-2-enoyl-CoA + NADH -> NAD+ + Palmitoyl-CoA (n-C16:0CoA) in the cytosol. acyl-CoA dehydrogenase (hexadecanoyl-CoA), irreversible (EC 1.3.8.7, 1.3.8.8), encoded by Aeromonas_caviae_FDAARGOS_75__.RAST.CDS.3633 or Aeromonas_caviae_FDAARGOS_75__.RAST.CDS.2255.
- (3S)-3-Hydroxyadipyl-CoA + NAD+ -> H+ + NADH + 3-Oxoadipyl-CoA in the cytosol. 3-hydroxyadipyl-CoA dehydrogenase (NADH) (EC 1.1.1.35), encoded by unknown gene and (Aeromonas_caviae_FDAARGOS_75__.RAST.CDS.3005 or Aeromonas_caviae_FDAARGOS_75__.RAST.CDS.707).
- 10-methyl-3-hydroxy-dodecanoyl-ACP -> 10-methyl-trans-dodec-2-enoyl-ACP + H2O in the cytosol. 10-methyl-3-hydroxy-dodecanoyl-ACP hydro-lyase (EC 4.2.1.59), no gene assigned.
- 10-methyl-trans-dodec-2-enoyl-ACP + H+ + NADPH -> 10-methyl-dodecanoyl-ACP + NADP+ in the cytosol. 10mtddec2eACP[c][e]:nad[c]P+ oxidoreductase (A-specific) (EC 1.3.1.10), no gene assigned.
- 10-methyl-dodecanoyl-ACP + H+ + Malonyl-[acyl-carrier protein] -> 12-methyl-3-oxo-tetra-decanoyl-ACP + acyl carrier protein + CO2 in the cytosol. 10-methyl-dodecanoyl-ACPmalonyl-[acyl-carrier-protein] C-acyltransferase (decarboxylating) (EC 2.3.1.41), encoded by (Aeromonas_caviae_FDAARGOS_75__.RAST.CDS.2929 or Aeromonas_caviae_FDAARGOS_75__.RAST.CDS.3263) and (Aeromonas_caviae_FDAARGOS_75__.RAST.CDS.1774 or Aeromonas_caviae_FDAARGOS_75__.RAST.CDS.2091 or Aeromonas_caviae_FDAARGOS_75__.RAST.CDS.2933).
- 12-methyl-3-oxo-tetra-decanoyl-ACP + H+ + NADPH <-> 12-methyl-3-hydroxy-tetra-decanoyl-ACP + NADP+ in the cytosol. 12-methyl-3-oxo-tetra-decanoyl-ACPNADP+ oxidoreductase (EC 1.1.1.100), encoded by Aeromonas_caviae_FDAARGOS_75__.RAST.CDS.2931.
- 12-methyl-3-hydroxy-tetra-decanoyl-ACP -> 12-methyl-trans-tetra-dec-2-enoyl-ACP + H2O in the cytosol. 12-methyl-3-hydroxy-tetra-decanoyl-ACP hydro-lyase (EC 4.2.1.59), no gene assigned.
- 12-methyl-trans-tetra-dec-2-enoyl-ACP + H+ + NADH -> 12-methyl-tetra-decanoyl-ACP + NAD+ in the cytosol. 12-methyl-trans-tetra-dec-2-enoyl-ACPNAD+ oxidoreductase (A-specific) (EC 1.3.1.9), no gene assigned.
- 12-methyl-tetra-decanoyl-ACP + H+ + Malonyl-[acyl-carrier protein] -> 14-methyl-3-oxo-hexa-decanoyl-ACP + acyl carrier protein + CO2 in the cytosol. 12-methyl-tetra-decanoyl-ACPmalonyl-[acyl-carrier-protein] C-acyltransferase (decarboxylating) (EC 2.3.1.41), encoded by (Aeromonas_caviae_FDAARGOS_75__.RAST.CDS.1774 or Aeromonas_caviae_FDAARGOS_75__.RAST.CDS.2933 or Aeromonas_caviae_FDAARGOS_75__.RAST.CDS.2091) and (Aeromonas_caviae_FDAARGOS_75__.RAST.CDS.2929 or Aeromonas_caviae_FDAARGOS_75__.RAST.CDS.3263).
- 14-methyl-3-oxo-hexa-decanoyl-ACP + H+ + NADPH <-> 14-methyl-3-hydroxy-hexa-decanoyl-ACP + NADP+ in the cytosol. 14-methyl-3-oxo-hexa-decanoyl-ACPNADP+ oxidoreductase (EC 1.1.1.100), encoded by Aeromonas_caviae_FDAARGOS_75__.RAST.CDS.2931.
- 14-methyl-3-hydroxy-hexa-decanoyl-ACP -> 14-methyl-trans-hexa-dec-2-enoyl-ACP + H2O in the cytosol. 14-methyl-3-hydroxy-hexa-decanoyl-ACP hydro-lyase (EC 4.2.1.59), no gene assigned.
- 14-methyl-trans-hexa-dec-2-enoyl-ACP + H+ + NADPH -> 14-methyl-hexa-decanoyl-ACP + NADP+ in the cytosol. 14mtpalm2eACP[c][e]:nad[c]P+ oxidoreductase (A-specific) (EC 1.3.1.10), no gene assigned.
- acyl carrier protein + CO2 + H2O + Myristoyl-ACP (n-C14:0ACP) + 2 NADP+ -> Dodecanoyl-ACP (n-C12:0ACP) + 3 H+ + Malonyl-[acyl-carrier protein] + 2 NADPH in the cytosol. Fatty-acyl-ACP synthase (n-C14:0ACP), reversed, no gene assigned.
- Dodecanoyl-ACP (n-C12:0ACP) + H+ + Malonyl-[acyl-carrier protein] -> 3-Oxotetradecanoyl-[acyl-carrier protein] + acyl carrier protein + CO2 in the cytosol. 3-oxoacyl-[acyl-carrier-protein] synthase (n-C14:0) (EC 2.3.1.41), encoded by ((Aeromonas_caviae_FDAARGOS_75__.RAST.CDS.1774 or Aeromonas_caviae_FDAARGOS_75__.RAST.CDS.2091 or Aeromonas_caviae_FDAARGOS_75__.RAST.CDS.2933) and (Aeromonas_caviae_FDAARGOS_75__.RAST.CDS.3263 or Aeromonas_caviae_FDAARGOS_75__.RAST.CDS.2929)) or Aeromonas_caviae_FDAARGOS_75__.RAST.CDS.3208.
- 3-Oxotetradecanoyl-[acyl-carrier protein] + H+ + NADPH <-> (R)-3-Hydroxytetradecanoyl-[acyl-carrier protein] + NADP+ in the cytosol. 3-oxoacyl-[acyl-carrier-protein] reductase (n-C14:0) (EC 1.1.1.100), encoded by Aeromonas_caviae_FDAARGOS_75__.RAST.CDS.2931.
- H+ + Malonyl-[acyl-carrier protein] + Octanoyl-ACP (n-C8:0ACP) -> 3-Oxodecanoyl-[acyl-carrier protein] + acyl carrier protein + CO2 in the cytosol. 3-oxoacyl-[acyl-carrier-protein] synthase (n-C10:0) (EC 2.3.1.41), encoded by ((Aeromonas_caviae_FDAARGOS_75__.RAST.CDS.1774 or Aeromonas_caviae_FDAARGOS_75__.RAST.CDS.2091 or Aeromonas_caviae_FDAARGOS_75__.RAST.CDS.2933) and (Aeromonas_caviae_FDAARGOS_75__.RAST.CDS.2929 or Aeromonas_caviae_FDAARGOS_75__.RAST.CDS.3263)) or Aeromonas_caviae_FDAARGOS_75__.RAST.CDS.3208.
- 3-Oxodecanoyl-[acyl-carrier protein] + H+ + NADPH <-> (R)-3-Hydroxydecanoyl-[acyl-carrier protein] + NADP+ in the cytosol. 3-oxoacyl-[acyl-carrier-protein] reductase (n-C10:0) (EC 1.1.1.100), encoded by Aeromonas_caviae_FDAARGOS_75__.RAST.CDS.2931.
- 10-methyl-undecanoyl-ACP + H+ + Malonyl-[acyl-carrier protein] -> 12-methyl-3-oxo-tridecanoyl-ACP + acyl carrier protein + CO2 in the cytosol. 10-methyl-undecanoyl-ACPmalonyl-[acyl-carrier-protein] C-acyltransferase (decarboxylating) (EC 2.3.1.41), encoded by (Aeromonas_caviae_FDAARGOS_75__.RAST.CDS.3263 or Aeromonas_caviae_FDAARGOS_75__.RAST.CDS.2929) and (Aeromonas_caviae_FDAARGOS_75__.RAST.CDS.1774 or Aeromonas_caviae_FDAARGOS_75__.RAST.CDS.2933 or Aeromonas_caviae_FDAARGOS_75__.RAST.CDS.2091).
- 12-methyl-3-oxo-tridecanoyl-ACP + H+ + NADPH <-> 12-methyl-3-hydroxy-tridecanoyl-ACP + NADP+ in the cytosol. 12-methyl-3-oxo-tridecanoyl-ACPNADP+ oxidoreductase (EC 1.1.1.100), encoded by Aeromonas_caviae_FDAARGOS_75__.RAST.CDS.2931.
- 11-methyl-dodecanoyl-ACP + H+ + Malonyl-[acyl-carrier protein] -> 13-methyl-3-oxo-tetra-decanoyl-ACP + acyl carrier protein + CO2 in the cytosol. 11-methyl-dodecanoyl-ACPmalonyl-[acyl-carrier-protein] C-acyltransferase (decarboxylating) (EC 2.3.1.41), encoded by (Aeromonas_caviae_FDAARGOS_75__.RAST.CDS.3263 or Aeromonas_caviae_FDAARGOS_75__.RAST.CDS.2929) and (Aeromonas_caviae_FDAARGOS_75__.RAST.CDS.2933 or Aeromonas_caviae_FDAARGOS_75__.RAST.CDS.2091 or Aeromonas_caviae_FDAARGOS_75__.RAST.CDS.1774).
- 13-methyl-3-oxo-tetra-decanoyl-ACP + H+ + NADPH <-> 13-methyl-3-hydroxy-tetra-decanoyl-ACP + NADP+ in the cytosol. 13-methyl-3-oxo-tetra-decanoyl-ACPNADP+ oxidoreductase (EC 1.1.1.100), encoded by Aeromonas_caviae_FDAARGOS_75__.RAST.CDS.2931.
- 13-methyl-3-hydroxy-tetra-decanoyl-ACP -> 13-methyl-trans-tetra-dec-2-enoyl-ACP + H2O in the cytosol. 13-methyl-3-hydroxy-tetra-decanoyl-ACP hydro-lyase (EC 4.2.1.59), no gene assigned.
- 13-methyl-trans-tetra-dec-2-enoyl-ACP + H+ + NADH -> 13-methyl-tetra-decanoyl-ACP + NAD+ in the cytosol. 13-methyl-trans-tetra-dec-2-enoyl-ACPNAD+ oxidoreductase (A-specific) (EC 1.3.1.9), no gene assigned.
- 13-methyl-tetra-decanoyl-ACP + H+ + Malonyl-[acyl-carrier protein] -> 15-methyl-3-oxo-hexa-decanoyl-ACP + acyl carrier protein + CO2 in the cytosol. 13-methyl-tetra-decanoyl-ACPmalonyl-[acyl-carrier-protein] C-acyltransferase (decarboxylating) (EC 2.3.1.41), encoded by (Aeromonas_caviae_FDAARGOS_75__.RAST.CDS.3263 or Aeromonas_caviae_FDAARGOS_75__.RAST.CDS.2929) and (Aeromonas_caviae_FDAARGOS_75__.RAST.CDS.2933 or Aeromonas_caviae_FDAARGOS_75__.RAST.CDS.2091 or Aeromonas_caviae_FDAARGOS_75__.RAST.CDS.1774).
- 15-methyl-3-oxo-hexa-decanoyl-ACP + H+ + NADPH <-> 15-methyl-3-hydroxy-hexa-decanoyl-ACP + NADP+ in the cytosol. 15-methyl-3-oxo-hexa-decanoyl-ACPNADP+ oxidoreductase (EC 1.1.1.100), encoded by Aeromonas_caviae_FDAARGOS_75__.RAST.CDS.2931.
- 15-methyl-3-hydroxy-hexa-decanoyl-ACP -> 15-methyl-trans-hexa-dec-2-enoyl-ACP + H2O in the cytosol. 15-methyl-3-hydroxy-hexa-decanoyl-ACP hydro-lyase (EC 4.2.1.59), no gene assigned.
- 15-methyl-trans-hexa-dec-2-enoyl-ACP + H+ + NADPH -> 15-methyl-hexa-decanoyl-ACP + NADP+ in the cytosol. 15mtpalm2eACP[c][e]:nad[c]P+ oxidoreductase (A-specific) (EC 1.3.1.10), no gene assigned.
- Decanoyl-ACP (n-C10:0ACP) + H+ + Malonyl-[acyl-carrier protein] -> 3-Oxododecanoyl-[acyl-carrier protein] + acyl carrier protein + CO2 in the cytosol. 3-oxoacyl-[acyl-carrier-protein] synthase (n-C12:0) (EC 2.3.1.41), encoded by ((Aeromonas_caviae_FDAARGOS_75__.RAST.CDS.1774 or Aeromonas_caviae_FDAARGOS_75__.RAST.CDS.2933 or Aeromonas_caviae_FDAARGOS_75__.RAST.CDS.2091) and (Aeromonas_caviae_FDAARGOS_75__.RAST.CDS.3263 or Aeromonas_caviae_FDAARGOS_75__.RAST.CDS.2929)) or Aeromonas_caviae_FDAARGOS_75__.RAST.CDS.3208.
- 3-Oxododecanoyl-[acyl-carrier protein] + H+ + NADPH <-> (R)-3-Hydroxydodecanoyl-[acyl-carrier protein] + NADP+ in the cytosol. 3-oxoacyl-[acyl-carrier-protein] reductase (n-C12:0) (EC 1.1.1.100), encoded by Aeromonas_caviae_FDAARGOS_75__.RAST.CDS.2931.
- 12-methyl-tridecanoyl-ACP + H+ + Malonyl-[acyl-carrier protein] -> 14-methyl-3-oxo-pentadecanoyl-ACP + acyl carrier protein + CO2 in the cytosol. 12-methyl-tridecanoyl-ACPmalonyl-[acyl-carrier-protein] C-acyltransferase (decarboxylating) (EC 2.3.1.41), encoded by (Aeromonas_caviae_FDAARGOS_75__.RAST.CDS.1774 or Aeromonas_caviae_FDAARGOS_75__.RAST.CDS.2933 or Aeromonas_caviae_FDAARGOS_75__.RAST.CDS.2091) and (Aeromonas_caviae_FDAARGOS_75__.RAST.CDS.2929 or Aeromonas_caviae_FDAARGOS_75__.RAST.CDS.3263).
- 14-methyl-3-oxo-pentadecanoyl-ACP + H+ + NADPH <-> 14-methyl-3-hydroxy-pentadecanoyl-ACP + NADP+ in the cytosol. 14-methyl-3-oxo-pentadecanoyl-ACPNADP+ oxidoreductase (EC 1.1.1.100), encoded by Aeromonas_caviae_FDAARGOS_75__.RAST.CDS.2931.
- H+ + Malonyl-[acyl-carrier protein] + Myristoyl-ACP (n-C14:0ACP) -> 3-Oxohexadecanoyl-[acyl-carrier protein] + acyl carrier protein + CO2 in the cytosol. 3-oxoacyl-[acyl-carrier-protein] synthase (n-C16:0) (EC 2.3.1.41), encoded by ((Aeromonas_caviae_FDAARGOS_75__.RAST.CDS.2933 or Aeromonas_caviae_FDAARGOS_75__.RAST.CDS.2091 or Aeromonas_caviae_FDAARGOS_75__.RAST.CDS.1774) and (Aeromonas_caviae_FDAARGOS_75__.RAST.CDS.3263 or Aeromonas_caviae_FDAARGOS_75__.RAST.CDS.2929)) or Aeromonas_caviae_FDAARGOS_75__.RAST.CDS.3208.
- 3-Oxohexadecanoyl-[acyl-carrier protein] + H+ + NADPH <-> R-3-hydroxypalmitoyl-[acyl-carrier protein] + NADP+ in the cytosol. 3-oxoacyl-[acyl-carrier-protein] reductase (n-C16:0) (EC 1.1.1.100), encoded by Aeromonas_caviae_FDAARGOS_75__.RAST.CDS.2931.
- H+ + Malonyl-[acyl-carrier protein] + Palmitoyl-ACP (n-C16:0ACP) -> 3-Oxooctadecanoyl-[acyl-carrier protein] + acyl carrier protein + CO2 in the cytosol. 3-oxoacyl-[acyl-carrier-protein] synthase (n-C18:0) (EC 2.3.1.41), encoded by (Aeromonas_caviae_FDAARGOS_75__.RAST.CDS.3263 or Aeromonas_caviae_FDAARGOS_75__.RAST.CDS.2929) and (Aeromonas_caviae_FDAARGOS_75__.RAST.CDS.2933 or Aeromonas_caviae_FDAARGOS_75__.RAST.CDS.2091 or Aeromonas_caviae_FDAARGOS_75__.RAST.CDS.1774).
- 3-Oxooctadecanoyl-[acyl-carrier protein] + H+ + NADPH <-> (R)-3-Hydroxyoctadecanoyl-[acyl-carrier protein] + NADP+ in the cytosol. 3-oxoacyl-[acyl-carrier-protein] reductase (n-C18:0) (EC 1.1.1.100), encoded by Aeromonas_caviae_FDAARGOS_75__.RAST.CDS.2931.
- 2-methylpropionyl-ACP,isobutyryl-ACP + H+ + Malonyl-[acyl-carrier protein] -> 4-methyl-3-oxo-pentanoyl-ACP + acyl carrier protein + CO2 in the cytosol. 2-methylpropionyl-ACPmalonyl-[acyl-carrier-protein] C-acyltransferase (decarboxylating) (EC 2.3.1.41), encoded by (Aeromonas_caviae_FDAARGOS_75__.RAST.CDS.2929 or Aeromonas_caviae_FDAARGOS_75__.RAST.CDS.3263) and (Aeromonas_caviae_FDAARGOS_75__.RAST.CDS.2091 or Aeromonas_caviae_FDAARGOS_75__.RAST.CDS.2933 or Aeromonas_caviae_FDAARGOS_75__.RAST.CDS.1774).
- 4-methyl-3-oxo-pentanoyl-ACP + H+ + NADPH <-> 4-methyl-3-hydroxy-pentanoyl-ACP + NADP+ in the cytosol. 4-methyl-3-oxo-pentanoyl-ACPNADP+ oxidoreductase (EC 1.1.1.100), encoded by Aeromonas_caviae_FDAARGOS_75__.RAST.CDS.2931.
- 3-methylbutanoyl-ACP,isovaleryl-ACP + H+ + Malonyl-[acyl-carrier protein] -> 5-methyl-3-oxo-hexanoyl-ACP + acyl carrier protein + CO2 in the cytosol. 3-methylbutanoyl-ACPmalonyl-[acyl-carrier-protein] C-acyltransferase (decarboxylating) (EC 2.3.1.41), encoded by (Aeromonas_caviae_FDAARGOS_75__.RAST.CDS.2933 or Aeromonas_caviae_FDAARGOS_75__.RAST.CDS.2091 or Aeromonas_caviae_FDAARGOS_75__.RAST.CDS.1774) and (Aeromonas_caviae_FDAARGOS_75__.RAST.CDS.2929 or Aeromonas_caviae_FDAARGOS_75__.RAST.CDS.3263).
- 5-methyl-3-oxo-hexanoyl-ACP + H+ + NADPH <-> 5-methyl-3-hydroxy-hexanoyl-ACP + NADP+ in the cytosol. 5-methyl-3-oxo-hexanoyl-ACPNADP+ oxidoreductase (EC 1.1.1.100), encoded by Aeromonas_caviae_FDAARGOS_75__.RAST.CDS.2931.
- 5-methyl-3-hydroxy-hexanoyl-ACP -> 5-methyl-trans-hex-2-enoyl-ACP + H2O in the cytosol. 5-methyl-3-hydroxy-hexanoyl-ACP hydro-lyase (EC 4.2.1.59), no gene assigned.
- 5-methyl-trans-hex-2-enoyl-ACP + H+ + NADH -> 5-methyl-hexanoyl-ACP + NAD+ in the cytosol. 5-methyl-trans-hex-2-enoyl-ACPNAD+ oxidoreductase (A-specific) (EC 1.3.1.9), no gene assigned.
- 5-methyl-hexanoyl-ACP + H+ + Malonyl-[acyl-carrier protein] -> 7-methyl-3-oxo-octanoyl-ACP + acyl carrier protein + CO2 in the cytosol. 5-methyl-hexanoyl-ACPmalonyl-[acyl-carrier-protein] C-acyltransferase (decarboxylating) (EC 2.3.1.41), encoded by (Aeromonas_caviae_FDAARGOS_75__.RAST.CDS.2933 or Aeromonas_caviae_FDAARGOS_75__.RAST.CDS.2091 or Aeromonas_caviae_FDAARGOS_75__.RAST.CDS.1774) and (Aeromonas_caviae_FDAARGOS_75__.RAST.CDS.2929 or Aeromonas_caviae_FDAARGOS_75__.RAST.CDS.3263).
- 7-methyl-3-oxo-octanoyl-ACP + H+ + NADPH <-> 7-methyl-3-hydroxy-octanoyl-ACP + NADP+ in the cytosol. 7-methyl-3-oxo-octanoyl-ACPNADP+ oxidoreductase (EC 1.1.1.100), encoded by Aeromonas_caviae_FDAARGOS_75__.RAST.CDS.2931.
- 7-methyl-3-hydroxy-octanoyl-ACP -> 7-methyl-trans-oct-2-enoyl-ACP + H2O in the cytosol. 7-methyl-3-hydroxy-octanoyl-ACP hydro-lyase (EC 4.2.1.59), no gene assigned.
- 7-methyl-trans-oct-2-enoyl-ACP + H+ + NADH -> 7-methyl-octanoyl-ACP + NAD+ in the cytosol. 7-methyl-trans-oct-2-enoyl-ACPNAD+ oxidoreductase (A-specific) (EC 1.3.1.9), no gene assigned.
- 7-methyl-octanoyl-ACP + H+ + Malonyl-[acyl-carrier protein] -> 9-methyl-3-oxo-decanoyl-ACP + acyl carrier protein + CO2 in the cytosol. 7-methyl-octanoyl-ACPmalonyl-[acyl-carrier-protein] C-acyltransferase (decarboxylating) (EC 2.3.1.41), encoded by (Aeromonas_caviae_FDAARGOS_75__.RAST.CDS.2091 or Aeromonas_caviae_FDAARGOS_75__.RAST.CDS.2933 or Aeromonas_caviae_FDAARGOS_75__.RAST.CDS.1774) and (Aeromonas_caviae_FDAARGOS_75__.RAST.CDS.2929 or Aeromonas_caviae_FDAARGOS_75__.RAST.CDS.3263).
- 9-methyl-3-oxo-decanoyl-ACP + H+ + NADPH <-> 9-methyl-3-hydroxy-decanoyl-ACP + NADP+ in the cytosol. 9-methyl-3-oxo-decanoyl-ACPNADP+ oxidoreductase (EC 1.1.1.100), encoded by Aeromonas_caviae_FDAARGOS_75__.RAST.CDS.2931.
- 9-methyl-3-hydroxy-decanoyl-ACP -> 9-methyl-trans-dec-2-enoyl-ACP + H2O in the cytosol. 9-methyl-3-hydroxy-decanoyl-ACP hydro-lyase (EC 4.2.1.59), no gene assigned.
- 9-methyl-trans-dec-2-enoyl-ACP + H+ + NADH -> 9-methyl-decanoyl-ACP + NAD+ in the cytosol. 9-methyl-trans-dec-2-enoyl-ACPNAD+ oxidoreductase (A-specific) (EC 1.3.1.9), no gene assigned.
- 9-methyl-decanoyl-ACP + H+ + Malonyl-[acyl-carrier protein] -> 11-methyl-3-oxo-dodecanoyl-ACP + acyl carrier protein + CO2 in the cytosol. 9-methyl-decanoyl-ACPmalonyl-[acyl-carrier-protein] C-acyltransferase (decarboxylating) (EC 2.3.1.41), encoded by (Aeromonas_caviae_FDAARGOS_75__.RAST.CDS.1774 or Aeromonas_caviae_FDAARGOS_75__.RAST.CDS.2933 or Aeromonas_caviae_FDAARGOS_75__.RAST.CDS.2091) and (Aeromonas_caviae_FDAARGOS_75__.RAST.CDS.2929 or Aeromonas_caviae_FDAARGOS_75__.RAST.CDS.3263).
- 11-methyl-3-oxo-dodecanoyl-ACP + H+ + NADPH <-> 11-methyl-3-hydroxy-dodecanoyl-ACP + NADP+ in the cytosol. 11-methyl-3-oxo-dodecanoyl-ACPNADP+ oxidoreductase (EC 1.1.1.100), encoded by Aeromonas_caviae_FDAARGOS_75__.RAST.CDS.2931.
- 11-methyl-3-hydroxy-dodecanoyl-ACP -> 11-methyl-trans-dodec-2-enoyl-ACP + H2O in the cytosol. 11-methyl-3-hydroxy-dodecanoyl-ACP hydro-lyase (EC 4.2.1.59), no gene assigned.
- 11-methyl-trans-dodec-2-enoyl-ACP + H+ + NADH -> 11-methyl-dodecanoyl-ACP + NAD+ in the cytosol. 11-methyl-trans-dodec-2-enoyl-ACPNAD+ oxidoreductase (A-specific) (EC 1.3.1.9), no gene assigned.
- 2-methylbutanoyl-ACP,2-methylbutyryl-ACP + H+ + Malonyl-[acyl-carrier protein] -> 4-methyl-3-oxo-hexanoyl-ACP + acyl carrier protein + CO2 in the cytosol. 4-methyl-3-oxo-hexanoyl-ACPmalonyl-[acyl-carrier-protein] C-acyltransferase (decarboxylating) (EC 2.3.1.41), encoded by (Aeromonas_caviae_FDAARGOS_75__.RAST.CDS.2929 or Aeromonas_caviae_FDAARGOS_75__.RAST.CDS.3263) and (Aeromonas_caviae_FDAARGOS_75__.RAST.CDS.1774 or Aeromonas_caviae_FDAARGOS_75__.RAST.CDS.2091 or Aeromonas_caviae_FDAARGOS_75__.RAST.CDS.2933).
- 4-methyl-3-oxo-hexanoyl-ACP + H+ + NADPH <-> 4-methyl-3-hydroxy-hexanoyl-ACP + NADP+ in the cytosol. 4-methyl-3-oxo-hexanoyl-ACPNADP+ oxidoreductase (EC 1.1.1.100), encoded by Aeromonas_caviae_FDAARGOS_75__.RAST.CDS.2931.
- 4-methyl-3-hydroxy-hexanoyl-ACP -> 4-methyl-trans-hex-2-enoyl-ACP + H2O in the cytosol. 4-methyl-3-hydroxy-hexanoyl-ACP hydro-lyase (EC 4.2.1.59), no gene assigned.
- 4-methyl-trans-hex-2-enoyl-ACP + H+ + NADH -> 4-methyl-hexanoyl-ACP + NAD+ in the cytosol. 4-methyl-trans-hex-2-enoyl-ACPNAD+ oxidoreductase (A-specific) (EC 1.3.1.9), no gene assigned.
- 4-methyl-hexanoyl-ACP + H+ + Malonyl-[acyl-carrier protein] -> 6-methyl-3-oxo-octanoyl-ACP + acyl carrier protein + CO2 in the cytosol. 4-methyl-hexanoyl-ACPmalonyl-[acyl-carrier-protein] C-acyltransferase (decarboxylating) (EC 2.3.1.41), encoded by (Aeromonas_caviae_FDAARGOS_75__.RAST.CDS.1774 or Aeromonas_caviae_FDAARGOS_75__.RAST.CDS.2933 or Aeromonas_caviae_FDAARGOS_75__.RAST.CDS.2091) and (Aeromonas_caviae_FDAARGOS_75__.RAST.CDS.2929 or Aeromonas_caviae_FDAARGOS_75__.RAST.CDS.3263).
- 6-methyl-3-oxo-octanoyl-ACP + H+ + NADPH <-> 6-methyl-3-hydroxy-octanoyl-ACP + NADP+ in the cytosol. 6-methyl-3-oxo-octanoyl-ACPNADP+ oxidoreductase (EC 1.1.1.100), encoded by Aeromonas_caviae_FDAARGOS_75__.RAST.CDS.2931.
- 6-methyl-3-hydroxy-octanoyl-ACP -> 6-methyl-trans-oct-2-enoyl-ACP + H2O in the cytosol. 6-methyl-3-hydroxy-octanoyl-ACP hydro-lyase (EC 4.2.1.59), no gene assigned.
- 6-methyl-trans-oct-2-enoyl-ACP + H+ + NADH -> 6-methyl-octanoyl-ACP + NAD+ in the cytosol. 6-methyl-trans-oct-2-enoyl-ACPNAD+ oxidoreductase (A-specific) (EC 1.3.1.9), no gene assigned.
- 6-methyl-octanoyl-ACP + H+ + Malonyl-[acyl-carrier protein] -> 8-methyl-3-oxo-decanoyl-ACP + acyl carrier protein + CO2 in the cytosol. 6-methyl-octanoyl-ACPmalonyl-[acyl-carrier-protein] C-acyltransferase (decarboxylating) (EC 2.3.1.41), encoded by (Aeromonas_caviae_FDAARGOS_75__.RAST.CDS.2933 or Aeromonas_caviae_FDAARGOS_75__.RAST.CDS.2091 or Aeromonas_caviae_FDAARGOS_75__.RAST.CDS.1774) and (Aeromonas_caviae_FDAARGOS_75__.RAST.CDS.2929 or Aeromonas_caviae_FDAARGOS_75__.RAST.CDS.3263).
- 8-methyl-3-oxo-decanoyl-ACP + H+ + NADPH <-> 8-methyl-3-hydroxy-decanoyl-ACP + NADP+ in the cytosol. 8-methyl-3-oxo-decanoyl-ACPNADP+ oxidoreductase (EC 1.1.1.100), encoded by Aeromonas_caviae_FDAARGOS_75__.RAST.CDS.2931.
- 8-methyl-3-hydroxy-decanoyl-ACP -> 8-methyl-trans-dec-2-enoyl-ACP + H2O in the cytosol. 8-methyl-3-hydroxy-decanoyl-ACP hydro-lyase (EC 4.2.1.59), no gene assigned.
- 8-methyl-trans-dec-2-enoyl-ACP + H+ + NADH -> 8-methyl-decanoyl-ACP + NAD+ in the cytosol. 8-methyl-trans-dec-2-enoyl-ACPNAD+ oxidoreductase (A-specific) (EC 1.3.1.9), no gene assigned.
- 8-methyl-decanoyl-ACP + H+ + Malonyl-[acyl-carrier protein] -> 10-methyl-3-oxo-dodecanoyl-ACP + acyl carrier protein + CO2 in the cytosol. 8-methyl-decanoyl-ACPmalonyl-[acyl-carrier-protein] C-acyltransferase (decarboxylating) (EC 2.3.1.41), encoded by (Aeromonas_caviae_FDAARGOS_75__.RAST.CDS.1774 or Aeromonas_caviae_FDAARGOS_75__.RAST.CDS.2091 or Aeromonas_caviae_FDAARGOS_75__.RAST.CDS.2933) and (Aeromonas_caviae_FDAARGOS_75__.RAST.CDS.2929 or Aeromonas_caviae_FDAARGOS_75__.RAST.CDS.3263).
- 10-methyl-3-oxo-dodecanoyl-ACP + H+ + NADPH <-> 10-methyl-3-hydroxy-dodecanoyl-ACP + NADP+ in the cytosol. 10-methyl-3-oxo-dodecanoyl-ACPNADP+ oxidoreductase (EC 1.1.1.100), encoded by Aeromonas_caviae_FDAARGOS_75__.RAST.CDS.2931.
- 4-methyl-pentanoyl-ACP + H+ + Malonyl-[acyl-carrier protein] -> 6-methyl-3-oxo-heptanoyl-ACP + acyl carrier protein + CO2 in the cytosol. 4-methyl-pentanoyl-ACPmalonyl-[acyl-carrier-protein] C-acyltransferase (decarboxylating) (EC 2.3.1.41), encoded by (Aeromonas_caviae_FDAARGOS_75__.RAST.CDS.2929 or Aeromonas_caviae_FDAARGOS_75__.RAST.CDS.3263) and (Aeromonas_caviae_FDAARGOS_75__.RAST.CDS.2091 or Aeromonas_caviae_FDAARGOS_75__.RAST.CDS.2933 or Aeromonas_caviae_FDAARGOS_75__.RAST.CDS.1774).
- 6-methyl-3-oxo-heptanoyl-ACP + H+ + NADPH <-> 6-methyl-3-hydroxy-heptanoyl-ACP + NADP+ in the cytosol. 6-methyl-3-oxo-heptanoyl-ACPNADP+ oxidoreductase (EC 1.1.1.100), encoded by Aeromonas_caviae_FDAARGOS_75__.RAST.CDS.2931.
- Butyryl-ACP (n-C4:0ACP) + H+ + Malonyl-[acyl-carrier protein] -> 3-Oxohexanoyl-[acyl-carrier protein] + acyl carrier protein + CO2 in the cytosol. 3-oxoacyl-[acyl-carrier-protein] synthase (n-C6:0) (EC 2.3.1.41), encoded by ((Aeromonas_caviae_FDAARGOS_75__.RAST.CDS.2929 or Aeromonas_caviae_FDAARGOS_75__.RAST.CDS.3263) and (Aeromonas_caviae_FDAARGOS_75__.RAST.CDS.2933 or Aeromonas_caviae_FDAARGOS_75__.RAST.CDS.2091 or Aeromonas_caviae_FDAARGOS_75__.RAST.CDS.1774)) or Aeromonas_caviae_FDAARGOS_75__.RAST.CDS.3208.
- 3-Oxohexanoyl-[acyl-carrier protein] + H+ + NADPH <-> (R)-3-Hydroxyhexanoyl-[acyl-carrier protein] + NADP+ in the cytosol. 3-oxoacyl-[acyl-carrier-protein] reductase (n-C6:0) (EC 1.1.1.100), encoded by Aeromonas_caviae_FDAARGOS_75__.RAST.CDS.2931.
- 6-methyl-heptanoyl-ACP + H+ + Malonyl-[acyl-carrier protein] -> 8-methyl-3-oxo-nonanoyl-ACP + acyl carrier protein + CO2 in the cytosol. 6-methyl-heptanoyl-ACPmalonyl-[acyl-carrier-protein] C-acyltransferase (decarboxylating) (EC 2.3.1.41), encoded by (Aeromonas_caviae_FDAARGOS_75__.RAST.CDS.2091 or Aeromonas_caviae_FDAARGOS_75__.RAST.CDS.2933 or Aeromonas_caviae_FDAARGOS_75__.RAST.CDS.1774) and (Aeromonas_caviae_FDAARGOS_75__.RAST.CDS.2929 or Aeromonas_caviae_FDAARGOS_75__.RAST.CDS.3263).
- 8-methyl-3-oxo-nonanoyl-ACP + H+ + NADPH <-> 8-methyl-3-hydroxy-nonanoyl-ACP + NADP+ in the cytosol. 8-methyl-3-oxo-nonanoyl-ACPNADP+ oxidoreductase (EC 1.1.1.100), encoded by Aeromonas_caviae_FDAARGOS_75__.RAST.CDS.2931.
- H+ + Hexanoyl-ACP (n-C6:0ACP) + Malonyl-[acyl-carrier protein] -> 3-Oxooctanoyl-[acyl-carrier protein] + acyl carrier protein + CO2 in the cytosol. 3-oxoacyl-[acyl-carrier-protein] synthase (n-C8:0) (EC 2.3.1.41), encoded by ((Aeromonas_caviae_FDAARGOS_75__.RAST.CDS.3263 or Aeromonas_caviae_FDAARGOS_75__.RAST.CDS.2929) and (Aeromonas_caviae_FDAARGOS_75__.RAST.CDS.2091 or Aeromonas_caviae_FDAARGOS_75__.RAST.CDS.2933 or Aeromonas_caviae_FDAARGOS_75__.RAST.CDS.1774)) or Aeromonas_caviae_FDAARGOS_75__.RAST.CDS.3208.
- 3-Oxooctanoyl-[acyl-carrier protein] + H+ + NADPH <-> (R)-3-Hydroxyoctanoyl-[acyl-carrier protein] + NADP+ in the cytosol. 3-oxoacyl-[acyl-carrier-protein] reductase (n-C8:0) (EC 1.1.1.100), encoded by Aeromonas_caviae_FDAARGOS_75__.RAST.CDS.2931.
- 8-methyl-nonanoyl-ACP + H+ + Malonyl-[acyl-carrier protein] -> 10-methyl-3-oxo-undecanoyl-ACP + acyl carrier protein + CO2 in the cytosol. 8-methyl-nonanoyl-ACPmalonyl-[acyl-carrier-protein] C-acyltransferase (decarboxylating) (EC 2.3.1.41), encoded by (Aeromonas_caviae_FDAARGOS_75__.RAST.CDS.3263 or Aeromonas_caviae_FDAARGOS_75__.RAST.CDS.2929) and (Aeromonas_caviae_FDAARGOS_75__.RAST.CDS.1774 or Aeromonas_caviae_FDAARGOS_75__.RAST.CDS.2933 or Aeromonas_caviae_FDAARGOS_75__.RAST.CDS.2091).
- 10-methyl-3-oxo-undecanoyl-ACP + H+ + NADPH <-> 10-methyl-3-hydroxy-undecanoyl-ACP + NADP+ in the cytosol. 10-methyl-3-oxo-undecanoyl-ACPNADP+ oxidoreductase (EC 1.1.1.100), encoded by Aeromonas_caviae_FDAARGOS_75__.RAST.CDS.2931.
- Acetyl-ACP + H+ + Malonyl-[acyl-carrier protein] -> acyl carrier protein + Acetoacetyl-ACP + CO2 in the cytosol. beta-ketoacyl-ACP synthase (EC 2.3.1.41), encoded by ((Aeromonas_caviae_FDAARGOS_75__.RAST.CDS.1774 or Aeromonas_caviae_FDAARGOS_75__.RAST.CDS.2933 or Aeromonas_caviae_FDAARGOS_75__.RAST.CDS.2091) and (Aeromonas_caviae_FDAARGOS_75__.RAST.CDS.2929 or Aeromonas_caviae_FDAARGOS_75__.RAST.CDS.3263)) or Aeromonas_caviae_FDAARGOS_75__.RAST.CDS.3208.
- Acetoacetyl-ACP + H+ + NADPH <-> (3R)-3-Hydroxyacyl-[acyl-carrier protein] + NADP+ in the cytosol. 3-oxoacyl-[acyl-carrier-protein] reductase (n-C4:0) (EC 1.1.1.100), encoded by Aeromonas_caviae_FDAARGOS_75__.RAST.CDS.2931.